Organism: Aquilegia oxysepala
Source: MapMan bin assignment (PLAZA 5.0)

Genes assigned to this bin (4):
Aqoxy1G02199, Aqoxy4G00493, Aqoxy7G01277, Aqoxy7G01525

MapMan bin: RNA biosynthesis > transcriptional regulation > transcriptional repression > transcriptional repressor (TIE/SPL)
Identifier: 15.5.51.4
Parent bin: RNA biosynthesis > transcriptional regulation > transcriptional repression
